Organism: Bos taurus

Inferred computationally, by protein orthology, from the curated human pathway; names of forms and residue numbers follow that pathway's proteins.

Steps in order:

Reaction 1: FGFR1c binds to Klotho-bound FGF23
2 Klotho bound to FGF23 [plasma membrane] + HS [extracellular region] + 2 FGFR1c [plasma membrane] => FGF23 bound to Klotho and FGFR1c [plasma membrane]
Activators (+): HS [extracellular region]
Where:
  Klotho bound to FGF23 = complex of FGF23(25-251), Klotho homodimer
  Klotho homodimer = complex of 2 Klotho
  Klotho = any of Membrane-bound Klotho homodimer, Secreted Klotho homodimer
  Membrane-bound Klotho homodimer = complex of 2 KL-1
  Secreted Klotho homodimer = complex of 2 KL-2
  HS = heparan sulfate
  FGF23 bound to Klotho and FGFR1c = complex of 2 Klotho bound to FGF23, FGFR1c homodimer, HS
  FGFR1c homodimer = complex of 2 FGFR1c
References, PMID: 17086194, 1556106, 24216509, 16597617
Followed by: step 2

Reaction 2: Autocatalytic phosphorylation of Klotho-bound FGFR1c
16 ATP [cytosol] + FGF23 bound to Klotho and FGFR1c [plasma membrane] => 16 ADP [cytosol] + Activated FGFR1c bound to FGF23:Klotho [plasma membrane]
Catalyst: FGF23 bound to Klotho and FGFR1c [plasma membrane], protein tyrosine kinase activity (EC 2.7.10.2)
Where:
  Activated FGFR1c bound to FGF23:Klotho = complex of 2 Klotho bound to FGF23, HS, 2 p-8Y-FGFR1c (FGFR1)
  p-8Y-FGFR1c (FGFR1): with O4'-phospho-L-tyrosine at 463, O4'-phospho-L-tyrosine at 583, O4'-phospho-L-tyrosine at 585, O4'-phospho-L-tyrosine at 653, O4'-phospho-L-tyrosine at 654, O4'-phospho-L-tyrosine at 730, O4'-phospho-L-tyrosine at 766, O4'-phospho-L-tyrosine at 776
References, PMID: 17086194, 16507368, 1379698, 11294897, 8622701
Leads on, in another pathway, to: Activated FGFR1 binds SHC1; Activated FGFR1 binds FLRT1,2,3; Activated FGFR1 binds FRS2; Activated FGFR1 binds PLCG1; Activated FGFR1 binds FRS3

Participating genes (3): FGF23, FGFR1, KL

These steps make up the pathway: FGFR1c and Klotho ligand binding and activation
Reactome R-BTA-190374; GO: fibroblast growth factor receptor signaling pathway (GO:0008543)

Part of: FGFR1 ligand binding and activation

References, PMID: 17086194, 16436388